One subsystem of EMBL GEMs Ferrimonas futtsuensis DSM 18154, a genome-scale metabolic model of Ferrimonas futtsuensis DSM 18154: 10 reactions and 18 genes.
The model file names no subsystems; reactions are grouped by the subsystem or pathway that their identifiers have in BiGG, VMH, KEGG or MetaCyc, so a group may be only a fragment of its pathway.

1. Fumarase, EC 4.2.1.2
   Fumarate + H2O <=> L-Malate  (cytosol)
   Genes: WP_028108328.1 or WP_028109442.1 or WP_084644017.1

2. Malate dehydrogenase, EC 1.1.1.37
   L-Malate + NAD+ <=> H+ + NADH + Oxaloacetate  (cytosol)
   Genes: WP_028109696.1

3. Citrate synthase, EC 2.3.3.3
   Acetyl-CoA + H2O + Oxaloacetate => Citrate + CoA + H+  (cytosol)
   Genes: WP_028108839.1

4. Aconitase, EC 4.2.1.3
   Citrate <=> Isocitrate  (cytosol)
   Genes: WP_028107712.1 or WP_051216290.1

5. Aconitase (half-reaction B, Isocitrate hydro-lyase), EC 4.2.1.3
   Cis-Aconitate + H2O <=> Isocitrate  (cytosol)
   Genes: WP_028107712.1 or WP_051216290.1

6. Isocitrate dehydrogenase (NADP), EC 1.1.1.42
   Isocitrate + NADP+ <=> 2-Oxoglutarate + CO2 + NADPH  (cytosol)
   Genes: WP_028108256.1

7. 2-Oxogluterate dehydrogenase, EC 2.3.1.61
   2-Oxoglutarate + CoA + NAD+ => CO2 + NADH + Succinyl-CoA  (cytosol)
   Genes: WP_028108844.1 and WP_028108845.1 and WP_084643684.1

8. Succinyl-CoA synthetase (ADP-forming), EC 6.2.1.5
   ATP + CoA + Succinate <=> ADP + Phosphate + Succinyl-CoA  (cytosol)
   Genes: WP_028108846.1 and WP_028108847.1

9. Aconitase (half-reaction A, Citrate hydro-lyase), EC 4.2.1.3
   Citrate <=> Cis-Aconitate + H2O  (cytosol)
   Genes: WP_028107712.1 or WP_051216290.1

10. Succinate dehydrogenase, EC 1.3.5.1
   FADH2 + Fumarate => FAD + Succinate  (cytosol)
   Genes: WP_084643768.1 or (WP_028108840.1 and WP_028108841.1 and WP_028108842.1 and WP_028108843.1)

Subsystem: Citric Acid Cycle